EMBL GEMs Hoeflea phototrophica DFL 43: Valine, leucine, and isoleucine metabolism
Organism: Hoeflea phototrophica DFL 43
18 reactions and 25 genes.
The model file names no subsystems; reactions are grouped by the subsystem or pathway that their identifiers have in BiGG, VMH, KEGG or MetaCyc, so a group may be only a fragment of its pathway.

- H2O + (S)-3-Hydroxyisobutyryl-CoA => CoA + H+ + 3-Hydroxy-2-methylpropanoate in the cytosol. 3-hydroxyisobutyryl-CoA hydrolase (EC 3.1.2.4), encoded by WP_007197840.1.
- NAD+ + 3-Hydroxy-2-methylpropanoate => H+ + NADH + (S)-Methylmalonate semialdehyde in the cytosol. 3-hydroxyisobutyrate dehydrogenase (EC 1.1.1.35), encoded by WP_007197426.1.
- H+ + 2 Pyruvate => (S)-2-Acetolactate + CO2 in the cytosol. Acetolactate synthase (EC 2.2.1.6), encoded by WP_007199536.1 or WP_040450373.1 or (WP_007196699.1 and WP_007196700.1).
- (R)-2,3-Dihydroxy-3-methylbutanoate + NADP+ <=> (S)-2-Acetolactate + H+ + NADPH in the cytosol. Ketol-acid reductoisomerase (2,3-dihydroxy-3-methylbutanoate) (EC 1.1.1.86), encoded by WP_007196729.1.
- O2 + 2 Isobutyryl-CoA => 2 H2O + 2 2-Methylprop-2-enoyl-CoA in the cytosol. Acyl CoA dehydrogenase  isobutyryl CoA (EC 1.3.99.2), encoded by WP_007196316.1.
- (R)-2,3-Dihydroxy-3-methylbutanoate => 3-Methyl-2-oxobutanoate + H2O in the cytosol. Dihydroxy-acid dehydratase (2,3-dihydroxy-3-methylbutanoate) (EC 4.2.1.9), encoded by WP_007197562.1 or WP_007197863.1 or WP_007198183.1 or WP_007199388.1 or WP_007199776.1.
- 3-Methyl-2-oxobutanoate + Acetyl-CoA + H2O => 3-Carboxy-3-hydroxy-4-methylpentanoate + CoA + H+ in the cytosol. 2-isopropylmalate synthase (EC 2.3.3.13), encoded by WP_007198116.1 or WP_007198566.1.
- 2-Isopropylmaleate + H2O <=> 3-Carboxy-3-hydroxy-4-methylpentanoate in the cytosol. 2-isopropylmalate hydratase (EC 4.2.1.33), encoded by WP_007199327.1 or (WP_007197351.1 and WP_007197352.1) or (WP_007197351.1 and WP_007199327.1) or (WP_007199327.1 and WP_007199443.1).
- 2-Oxoglutarate + L-Valine <=> 3-Methyl-2-oxobutanoate + L-Glutamate in the cytosol. Valine transaminase (EC 2.6.1.6), encoded by WP_007198510.1 or WP_040448965.1.
- 2-Oxoglutarate + L-Isoleucine <=> (S)-3-Methyl-2-oxopentanoate + L-Glutamate in the cytosol. Isoleucine transaminase (EC 2.6.1.42), encoded by WP_007198510.1 or WP_040448965.1.
- 4-Methyl-2-oxopentanoate + L-Glutamate => 2-Oxoglutarate + L-Leucine in the cytosol. Leucine transaminase (irreversible) (EC 2.6.1.67), encoded by WP_007198510.1 or WP_040448965.1.
- 3-Carboxy-2-hydroxy-4-methylpentanoate + NAD+ => 3-Carboxy-4-methyl-2-oxopentanoate + H+ + NADH in the cytosol. 3-isopropylmalate dehydrogenase (EC 1.1.1.85), encoded by WP_007199446.1.
- 3-Carboxy-4-methyl-2-oxopentanoate + H+ => 4-Methyl-2-oxopentanoate + CO2 in the cytosol. 2-Oxo-4-methyl-3-carboxypentanoate decarboxylation (EC 1.1.1.85), spontaneous (no gene).
- 3-Carboxy-2-hydroxy-4-methylpentanoate <=> 2-Isopropylmaleate + H2O in the cytosol. 3-isopropylmalate dehydratase (EC 4.2.1.33), encoded by WP_007199327.1 or (WP_007197351.1 and WP_007197352.1) or (WP_007197351.1 and WP_007199327.1) or (WP_007199327.1 and WP_007199443.1).
- L-Threonine => 2-Oxobutanoate + Ammonium in the cytosol. L-threonine deaminase (EC 4.3.1.19), encoded by WP_007197408.1 or WP_007197589.1 or WP_040450418.1.
- 2-Oxobutanoate + H+ + Pyruvate => (S)-2-Aceto-2-hydroxybutanoate + CO2 in the cytosol. 2-aceto-2-hydroxybutanoate synthase (EC 2.2.1.6), encoded by WP_007196699.1 and WP_007196700.1.
- (S)-2-Aceto-2-hydroxybutanoate + H+ + NADPH <=> (R)-2,3-Dihydroxy-3-methylpentanoate + NADP+ in the cytosol. Ketol-acid reductoisomerase (2-Acetolactate) (EC 1.1.1.86), encoded by WP_007196729.1.
- (R)-2,3-Dihydroxy-3-methylpentanoate => (S)-3-Methyl-2-oxopentanoate + H2O in the cytosol. Dihydroxy-acid dehydratase (2,3-dihydroxy-3-methylpentanoate) (EC 4.2.1.9), encoded by WP_007197562.1 or WP_007197863.1 or WP_007198183.1 or WP_007199388.1 or WP_007199776.1.